Ascorbate and aldarate metabolism - Carya illinoinensis (pecan)
KEGG pathway cill00053
Organism: Carya illinoinensis (pecan) (Eukaryotes > Plants > Eudicots > Walnut family)
Projected from a reference pathway through KEGG orthologs, so not all of it need apply to this organism.
Class: Metabolism > Carbohydrate metabolism

## Ascorbate biosynthesis, plants, fructose-6P => ascorbate (module M00114, complete in this genome)
(1) D-Fructose 6-phosphate => D-Mannose 6-phosphate. D-Mannose 6-phosphate <=> D-Fructose 6-phosphate (R00772, EC 5.3.1.8). Catalysed by mannose-6-phosphate isomerase: 122302816.
(2) D-Mannose 6-phosphate <=> D-Mannose 1-phosphate (R01818, EC 5.4.2.8). Catalysed by phosphomannomutase: 122298448, 122309657.
(3) D-Mannose 1-phosphate => GDP-mannose. GTP + D-Mannose 1-phosphate <=> Diphosphate + GDP-mannose (R00885, EC 2.7.7.13). Catalysed by mannose-1-phosphate guanylyltransferase: 122277792, 122281209, 122291430, 122301438, 122302526.
(4) GDP-mannose <=> GDP-L-galactose (R00889, EC 5.1.3.18). Catalysed by GDP-D-mannose 3', 5'-epimerase: 122277832, 122282505, 122316821, 122274241, 122274536.
(5) GDP-L-galactose => beta-L-Galactose 1-phosphate. GDP-L-galactose + D-Mannose 1-phosphate <=> beta-L-Galactose 1-phosphate + GDP-mannose (R07678, EC 2.7.7.69). Catalysed by GDP-L-galactose phosphorylase: 122280369, 122303561, 122289824.
(6) beta-L-Galactose 1-phosphate => L-Galactose. beta-L-Galactose 1-phosphate + H2O <=> L-Galactose + Orthophosphate (R07674, EC 3.1.3.93). Catalysed by inositol-phosphate phosphatase / L-galactose 1-phosphate phosphatase: 122279679, 122275989; inositol-phosphate phosphatase / L-galactose 1-phosphate phosphatase / histidinol-phosphatase: 122314369.
(7) L-Galactose => L-Galactono-1,4-lactone. L-Galactose + NAD+ <=> L-Galactono-1,4-lactone + NADH + H+ (R07675, EC 1.1.1.316). Catalysed by L-galactose dehydrogenase: 122314175.
(8) L-Galactono-1,4-lactone => Ascorbate. L-Galactono-1,4-lactone + 2 Ferricytochrome c <=> Ascorbate + 2 Ferrocytochrome c + 2 H+ (R00640, EC 1.3.2.3). Catalysed by L-galactono-1,4-lactone dehydrogenase: 122279591.

## UDP-GlcA biosynthesis, myo-inositol => GlcA => UDP-GlcA (module M00994, complete in this genome)
(1) myo-Inositol => D-Glucuronate. myo-Inositol + Oxygen <=> D-Glucuronate + H2O (R01184, EC 1.13.99.1). Catalysed by inositol oxygenase: 122310784, 122300995, 122281692, 122304408, 122307951.
(2) D-Glucuronate <=> D-Glucuronate 1-phosphate. ATP + D-Glucuronate <=> ADP + D-Glucuronate 1-phosphate (R01476, EC 2.7.1.43). Catalysed by glucuronokinase: 122302659, 122308512.
(3) D-Glucuronate 1-phosphate => UDP-glucuronate. UTP + D-Glucuronate 1-phosphate <=> Diphosphate + UDP-glucuronate (R01381, EC 2.7.7.64). Catalysed by UDP-sugar pyrophosphorylase: 122296207, 122299491.

## UDP-GlcA/GalA biosynthesis, UDP-Glc => UDP-GlcA => UDP-GalA (module M00999, complete in this genome)
(1) UDP-glucose => UDP-glucuronate. UDP-glucose + H2O + 2 NAD+ <=> UDP-glucuronate + 2 NADH + 2 H+ (R00286, EC 1.1.1.22). Catalysed by UDPglucose 6-dehydrogenase: 122310874, 122313680, 122281417, 122303083, 122307542.
(2) UDP-glucuronate <=> UDP-D-galacturonate (R01385, EC 5.1.3.6). Catalysed by UDP-glucuronate 4-epimerase: 122300260, 122301249, 122281726, 122315785, 122316920, 122287292.

## Further reactions
* D-Glucuronate <=> L-Gulonate. L-Gulonate + NADP+ <=> D-Glucuronate + NADPH + H+ (R01481, EC 1.1.1.2). Catalysed by alcohol dehydrogenase (NADP+): 122309980, 122277229, 122279401, 122275207, 122275843.
* L-Gulono-1,4-lactone => L-xylo-Hexulonolactone. L-Gulono-1,4-lactone + Oxygen <=> L-xylo-Hexulonolactone + Hydrogen peroxide (R03184, EC 1.1.3.8). Catalysed by L-gulonolactone oxidase: 122313823, 122314588, 122301949, 122318042.
* D-Glucuronolactone <=> D-Glucarate. D-Glucuronolactone + NAD+ + 2 H2O <=> D-Glucarate + NADH + H+ (R02957, EC 1.2.1.3). Catalysed by aldehyde dehydrogenase (NAD+): 122295191, 122296368, 122310789, 122313868, 122281466, 122303336, 122306131, 122291245, 122307285, 122274256; aldehyde dehydrogenase family 7 member A1: 122304268.
* 2,5-Dioxopentanoate <=> 2-Oxoglutarate. 2,5-Dioxopentanoate + NADP+ + H2O <=> 2-Oxoglutarate + NADPH + H+ (R00264, EC 1.2.1.3). Catalysed by aldehyde dehydrogenase (NAD+): 122295191, 122296368, 122310789, 122313868, 122281466, 122303336, 122306131, 122291245, 122307285, 122274256.
* Ascorbate => Dehydroascorbate. Oxygen + 2 Ascorbate <=> 2 Dehydroascorbate + 2 H2O (R00068, EC 1.10.3.3). Catalysed by L-ascorbate oxidase: 122294559, 122294873, 122295205, 122277269, 122278942, 122291556.
* Dehydroascorbate <=> Ascorbate. Dehydroascorbate + 2 Glutathione <=> Glutathione disulfide + Ascorbate (R01108, EC 1.8.5.1). Catalysed by glutathione dehydrogenase/transferase: 122301238, 122302890, 122290216, 122308076.
* Monodehydroascorbate => Ascorbate. NAD+ + 2 Ascorbate <=> NADH + 2 Monodehydroascorbate + H+ (R00095, EC 1.6.5.4). Catalysed by monodehydroascorbate reductase (NADH): 122276624, 122279925, 122302584, 122290257.
* Ascorbate => Dehydroascorbate. Ascorbate + 2 Ferricytochrome c <=> Dehydroascorbate + 2 Ferrocytochrome c + 2 H+ (R07679, EC 1.3.2.3). Catalysed by L-galactono-1,4-lactone dehydrogenase: 122279591.
* Ascorbate => Monodehydroascorbate. 2 Ascorbate + Hydrogen peroxide <=> 2 Monodehydroascorbate + 2 H2O (R09540, EC 1.11.1.11). Catalysed by L-ascorbate peroxidase: 122296386, 122277817, 122313335, 122317412, 122318915, 122292426.
* GDP-mannose <=> GDP-L-gulose (R07672, EC 5.1.3.18). Catalysed by GDP-D-mannose 3', 5'-epimerase: 122277832, 122282505, 122316821, 122274241, 122274536.
* GDP-L-gulose <=> GDP-L-galactose (R07673, EC 5.1.3.-). Catalysed by GDP-D-mannose 3', 5'-epimerase: 122277832, 122282505, 122316821, 122274241, 122274536.
* L-Galactonate <=> D-Galacturonate. L-Galactonate + NADP+ <=> D-Galacturonate + NADPH + H+ (R07676, EC 1.1.1.365). Catalysed by D-galacturonate reductase: 122309300.

## Modules complete in this genome
* Ascorbate biosynthesis, plants, fructose-6P => ascorbate (M00114)
* UDP-GlcA/GalA biosynthesis, UDP-Glc => UDP-GlcA => UDP-GalA (M00999)
* UDP-GlcA biosynthesis, myo-inositol => GlcA => UDP-GlcA (M00994)
